# Glycerophospholipid metabolism - Oceanobacillus jeddahense
KEGG pathway ojd00564
Organism: Oceanobacillus jeddahense (Prokaryotes > Bacteria > Bacilli > Oceanobacillus)
Derived from the reference map by orthology, which does not show that the pathway is active here.
Only part of this genome's gene assignments is listed here.
Class: Metabolism > Lipid metabolism

Reactions
Phosphatidate => CDP-diacylglycerol. CTP + Phosphatidate <=> Diphosphate + CDP-diacylglycerol (R01799, EC 2.7.7.41). Catalysed by phosphatidate cytidylyltransferase: NP439_15805.
1,2-Diacyl-sn-glycerol => Phosphatidate. ATP + 1,2-Diacyl-sn-glycerol <=> ADP + Phosphatidate (R02240, EC 2.7.1.107). Catalysed by diacylglycerol kinase (ATP): NP439_15050; diacylglycerol kinase (ATP): NP439_08100.
sn-Glycerol 3-phosphate <=> Glycerone phosphate. sn-Glycerol 3-phosphate + NAD+ <=> Glycerone phosphate + NADH + H+ (R00842, EC 1.1.1.94). Catalysed by glycerol-3-phosphate dehydrogenase (NAD(P)+): NP439_12795.
1-Acyl-sn-glycerol 3-phosphate => Phosphatidate. Phosphatidate + CoA <=> 1-Acyl-sn-glycerol 3-phosphate + Acyl-CoA (R02241, EC 2.3.1.51). Catalysed by 1-acyl-sn-glycerol-3-phosphate acyltransferase: NP439_22005.
sn-Glycerol 3-phosphate <=> Glycerone phosphate. sn-Glycerol 3-phosphate + NADP+ <=> Glycerone phosphate + NADPH + H+ (R00844, EC 1.1.1.94). Catalysed by glycerol-3-phosphate dehydrogenase (NAD(P)+): NP439_12795.
sn-Glycerol 3-phosphate <=> Glycerone phosphate. sn-Glycerol 3-phosphate + FAD <=> Glycerone phosphate + FADH2 (R00848, EC 1.1.5.3). Catalysed by glycerol-3-phosphate dehydrogenase: NP439_01395, NP439_10525, NP439_18835.
sn-Glycerol 3-phosphate => CDP-glycerol. CTP + sn-Glycerol 3-phosphate <=> Diphosphate + CDP-glycerol (R00856, EC 2.7.7.39). Catalysed by glycerol-3-phosphate cytidylyltransferase: tagD (NP439_21290).
sn-Glycerol 3-phosphate => 1-Acyl-sn-glycerol 3-phosphate. Acyl phosphate + sn-Glycerol 3-phosphate <=> 1-Acyl-sn-glycerol 3-phosphate + Orthophosphate (R12241, EC 2.3.1.275). Catalysed by acyl phosphate:glycerol-3-phosphate acyltransferase: plsY (NP439_09485), plsY (NP439_14515).
Ethanolamine <=> Acetaldehyde. Ethanolamine <=> Acetaldehyde + Ammonia (R00749, EC 4.3.1.7). Catalysed by ethanolamine ammonia-lyase large subunit: NP439_03775; ethanolamine ammonia-lyase small subunit: eutC (NP439_03780); ethanolamine utilization protein EutA: eutA (NP439_03770).
CDP-diacylglycerol => Phosphatidylglycerophosphate. CDP-diacylglycerol + sn-Glycerol 3-phosphate <=> CMP + Phosphatidylglycerophosphate (R01801, EC 2.7.8.5). Catalysed by CDP-diacylglycerol---glycerol-3-phosphate 3-phosphatidyltransferase: pgsA (NP439_15635).
Phosphatidylglycerophosphate => Phosphatidylglycerol. Phosphatidylglycerophosphate + H2O <=> Phosphatidylglycerol + Orthophosphate (R02029, EC 3.1.3.27). Catalysed by phosphatidylglycerophosphatase: NP439_15505.
Phosphatidylglycerol => Cardiolipin. 2 Phosphatidylglycerol <=> Cardiolipin + Glycerol (R07390, EC 2.7.8.-). Catalysed by cardiolipin synthase A/B: cls (NP439_13110), cls (NP439_22085).
